Organism: Aspergillus transmontanensis. Proteins placed by automatic annotation (unreviewed entries).

Member: triose-phosphate isomerase (EC 5.3.1.1). Genes: BDV41DRAFT_582939 (A0A5N6VEA5), BDV41DRAFT_425403 (A0A5N6VNJ4)
  D-glyceraldehyde 3-phosphate = dihydroxyacetone phosphate [RHEA:18585]
Member: phosphoenolpyruvate carboxykinase (ATP) (EC 4.1.1.49). Genes: BDV41DRAFT_166735 (A0A5N6WJR3)
  oxaloacetate + ATP = phosphoenolpyruvate + ADP + CO2 [RHEA:18617]
Member: pyruvate carboxylase (EC 6.4.1.1). Genes: BDV41DRAFT_10581 (A0A5N6WLE5)
  hydrogencarbonate + pyruvate + ATP = oxaloacetate + ADP + phosphate + H(+) [RHEA:20844]

Pathway: gluconeogenesis (carbohydrate biosynthesis) in Aspergillus transmontanensis.
